Organism: Saitoella complicata NRRL Y-17804. Proteins placed by automatic annotation (unreviewed entries).

Sub-pathway: myo-inositol from D-glucose 6-phosphate
Step 1 of 2: inositol-3-phosphate synthase (EC 5.5.1.4). Genes: G7K_1633-t1 (A0A0E9NDE8)
  D-glucose 6-phosphate = 1D-myo-inositol 3-phosphate [RHEA:10716]
Step 2 of 2: inositol-phosphate phosphatase (EC 3.1.3.25). Genes: G7K_2289-t1 (A0A0E9NE23), G7K_3926-t1 (A0A0E9NIW2)
  a myo-inositol phosphate + H2O = myo-inositol + phosphate [RHEA:24056]

Pathway: myo-inositol biosynthesis (polyol metabolism) in Saitoella complicata NRRL Y-17804.
